Organism: Reticulibacter mediterranei. Proteins placed by automatic annotation (unreviewed entries).

Sub-pathway: glutaryl-CoA from L-lysine
Step 6 of 6: dihydrolipoyllysine-residue succinyltransferase (EC 2.3.1.61). Genes: KSF_010260 (A0A8J3ICD2)
  N(6)-[(R)-dihydrolipoyl]-L-lysyl-[protein] + succinyl-CoA = N(6)-[(R)-S(8)-succinyldihydrolipoyl]-L-lysyl-[protein] + CoA [RHEA:15213]

Pathway: L-lysine degradation via saccharopine pathway (amino-acid degradation) in Reticulibacter mediterranei.
